# Cytoskeleton organisation > microfilament network > actin polymerisation > Arp2/3 actin polymerization initiation complex > component ArpC5

Organism: Citrus clementina
Source: MapMan bin assignment (PLAZA 5.0)

Genes assigned to this bin (1):
- LOC18035266 (actin-related protein 2/3 complex subunit 5A)

Identifier: 20.2.2.1.7
Parent bin: Cytoskeleton organisation > microfilament network > actin polymerisation > Arp2/3 actin polymerization initiation complex
